# Arginine biosynthesis - Bradysia coprophila
KEGG pathway bcoo00220
Organism: Bradysia coprophila (Eukaryotes > Animals > Insects > Diptera)
The steps and any description are KEGG's general ones. This genome's genes are matched to them by orthology.
Class: Metabolism > Amino acid metabolism

[Reactions]
  N-(L-Arginino)succinate => L-Arginine + Fumarate. N-(L-Arginino)succinate <=> Fumarate + L-Arginine (R01086, EC 4.3.2.1). Catalysed by argininosuccinate lyase: Argl (119072338).
  Ammonia => L-Glutamine. ATP + L-Glutamate + Ammonia <=> ADP + Orthophosphate + L-Glutamine (R00253, EC 6.3.1.2). Catalysed by glutamine synthetase: Gs1 (119066267), 119081681, Gs2 (119068775).
  L-Glutamine => Carbamoyl phosphate. 2 ATP + L-Glutamine + HCO3- + H2O <=> 2 ADP + Orthophosphate + L-Glutamate + Carbamoyl phosphate (R00575, EC 6.3.5.5). Catalysed by carbamoyl-phosphate synthase / aspartate carbamoyltransferase / dihydroorotase: r (119067212).
  N-Acetylornithine => L-Ornithine. N-Acetylornithine + H2O <=> Acetate + L-Ornithine (R00669, EC 3.5.1.14). Catalysed by aminoacylase: 119072255, 119073796, 119083576, 119084316, 119075842, 119076770, 119077330, 119069079, 119078571, 119070819, 119080728, 119080735.
  L-Arginine => L-Ornithine + Urea. L-Arginine + H2O <=> L-Ornithine + Urea (R00551, EC 3.5.3.1). Catalysed by arginase: arg (119074482).
  L-Glutamate <=> Ammonia. L-Glutamate + NAD+ + H2O <=> 2-Oxoglutarate + Ammonia + NADH + H+ (R00243, EC 1.4.1.3). Catalysed by glutamate dehydrogenase (NAD(P)+): Gdh (119084695), 119069906.
  L-Glutamate <=> Ammonia. L-Glutamate + NADP+ + H2O <=> 2-Oxoglutarate + Ammonia + NADPH + H+ (R00248, EC 1.4.1.3, 1.4.1.4). Catalysed by glutamate dehydrogenase (NAD(P)+): Gdh, 119069906; glutamate dehydrogenase (NADP+): 119077109.
  L-Arginine <=> L-Citrulline. 2 L-Arginine + 4 Oxygen + 3 NADPH + 3 H+ <=> 2 Nitric oxide + 2 L-Citrulline + 3 NADP+ + 4 H2O (R00557, EC 1.14.13.39). Catalysed by nitric-oxide synthase, brain: Nos (119085893), 119078115; nitric-oxide synthase, inducible: 119080983.
  L-Glutamine => Ammonia. L-Glutamine + H2O <=> L-Glutamate + Ammonia (R00256, EC 3.5.1.2, 6.3.5.5). Catalysed by glutaminase: GLS (119074079); carbamoyl-phosphate synthase / aspartate carbamoyltransferase / dihydroorotase: r.
  2-Oxoglutarate => L-Glutamate. L-Alanine + 2-Oxoglutarate <=> Pyruvate + L-Glutamate (R00258, EC 2.6.1.2). Catalysed by alanine transaminase: 119084761.
  2-Oxoglutarate => L-Glutamate. L-Aspartate + 2-Oxoglutarate <=> Oxaloacetate + L-Glutamate (R00355, EC 2.6.1.1). Catalysed by aspartate aminotransferase, cytoplasmic: Got1 (119067787); aspartate aminotransferase, mitochondrial: Got2 (119083201).

[Compounds on the reference map, across all species]
CO2; Ammonia; L-Glutamate; 2-Oxoglutarate; L-Aspartate; L-Arginine; L-Glutamine; L-Ornithine; Urea; Fumarate; Carbamoyl phosphate; L-Citrulline; N-Acetylornithine; N-Acetyl-L-glutamate; Urea-1-carboxylate; N-Acetyl-L-glutamate 5-semialdehyde; N-(L-Arginino)succinate; N-Acetyl-L-glutamate 5-phosphate; N-Acetyl-L-citrulline; LysW-L-glutamate; LysW-L-glutamyl 5-phosphate; LysW-L-glutamate 5-semialdehyde; LysW-L-ornithine

[Related pathways]
  Citrate cycle (TCA cycle); Pyrimidine metabolism; Alanine, aspartate and glutamate metabolism; Arginine and proline metabolism; D-Amino acid metabolism; Nitrogen metabolism
